EMBL GEMs Roseiflexus castenholzii DSM 13941: TCA cycle
Organism: Roseiflexus castenholzii DSM 13941
4 reactions and 4 genes.
The model file names no subsystems; reactions are grouped by the subsystem or pathway that their identifiers have in BiGG, VMH, KEGG or MetaCyc, so a group may be only a fragment of its pathway.

1. FRD5, EC 1.3.99.1
   Fumarate + Menaquinol 6 → Succinate + Menaquinone 6  (cytosol)

2. Pyruvate carboxylase (PC), EC 6.4.1.1
   ATP + Bicarbonate + Pyruvate → ADP + H+ + Oxaloacetate + Phosphate  (cytosol)
   Genes: WP_012119496.1 or WP_012121438.1 or WP_012121439.1

3. Pyruvate dehydrogenase (dihydrolipoamide dehydrogenase) reversible (PDHcr), EC 1.8.1.4
   NAD+ + Dihydrolipoamide → H+ + NADH + Lipoamide  (cytosol)
   Genes: WP_012120613.1

4. Oxoglutarate dehydrogenase (lipoamide) (AKGDa), EC 1.2.4.2
   2-Oxoglutarate + H+ + Lipoamide ⇌ CO2 + S Succinyldihydrolipoamide  (cytosol)

Genes: WP_012119496.1, WP_012121438.1, WP_012121439.1, WP_012120613.1